# Cyanoamino acid metabolism - Streptococcus canis
KEGG pathway scai00460
Organism: Streptococcus canis (Prokaryotes > Bacteria > Bacilli > Streptococcus)
The steps and any description are KEGG's general ones. This genome's genes are matched to them by orthology.
Class: Metabolism > Metabolism of other amino acids

## Reactions
- L-Aspartate => L-Asparagine. ATP + L-Aspartate + Ammonia <=> AMP + Diphosphate + L-Asparagine (R00483, EC 6.3.1.1). Catalysed by aspartate--ammonia ligase: asnA (NCTC12191_01209).
- L-Asparagine => L-Aspartate. L-Asparagine + H2O <=> L-Aspartate + Ammonia (R00485, EC 3.5.1.1). Catalysed by L-asparaginase: asnB (NCTC12191_00989).
- Glycine <=> L-Serine. 5,10-Methylenetetrahydrofolate + Glycine + H2O <=> Tetrahydrofolate + L-Serine (R00945, EC 2.1.2.1). Catalysed by glycine hydroxymethyltransferase: glyA (NCTC12191_01562).
